Pentose phosphate pathway in Pseudomonas thermotolerans DSM 14292
Subsystem of EMBL GEMs Pseudomonas thermotolerans DSM 14292, a genome-scale metabolic model of Pseudomonas thermotolerans DSM 14292. It holds 11 reactions and 9 genes.
The model file names no subsystems; reactions are grouped by the subsystem or pathway that their identifiers have in BiGG, VMH, KEGG or MetaCyc, so a group may be only a fragment of its pathway.

1. Glucose 6-phosphate dehydrogenase (G6PDH2r), EC 1.1.1.49
   D-Glucose 6-phosphate + Nicotinamide adenine dinucleotide phosphate <-> 6-phospho-D-glucono-1,5-lactone + H+ + Nicotinamide adenine dinucleotide phosphate - reduced  (cytosol)
   Genes: WP_026146541.1

2. 6-phosphogluconolactonase (PGL), EC 3.1.1.31
   6-phospho-D-glucono-1,5-lactone + H2O -> 6-Phospho-D-gluconate + H+  (cytosol)
   Genes: WP_081609328.1

3. 6-phosphogluconate dehydratase (EDD), EC 4.2.1.12
   6-Phospho-D-gluconate -> 2-Dehydro-3-deoxy-D-gluconate 6-phosphate + H2O  (cytosol)
   Genes: WP_017937789.1

4. 2-dehydro-3-deoxy-phosphogluconate aldolase (EDA), EC 4.1.2.55
   2-Dehydro-3-deoxy-D-gluconate 6-phosphate -> Glyceraldehyde 3-phosphate + Pyruvate  (cytosol)
   Genes: WP_017937790.1

5. Transaldolase (TALA), EC 2.2.1.2
   Glyceraldehyde 3-phosphate + Sedoheptulose 7-phosphate <-> D-Erythrose 4-phosphate + D-Fructose 6-phosphate  (cytosol)
   Genes: WP_017939935.1

6. Transketolase (TKT2), EC 2.2.1.1
   D-Erythrose 4-phosphate + D-Xylulose 5-phosphate <-> D-Fructose 6-phosphate + Glyceraldehyde 3-phosphate  (cytosol)
   Genes: WP_017938603.1

7. Transketolase (TKT1), EC 2.2.1.1
   Alpha-D-Ribose 5-phosphate + D-Xylulose 5-phosphate <-> Glyceraldehyde 3-phosphate + Sedoheptulose 7-phosphate  (cytosol)
   Genes: WP_017938603.1

8. Glucose 6 phosphate isomerase (G6PI), EC 5.3.1.9
   D-Glucose 6-phosphate <-> Beta D glucose 6 phosphate  (cytosol)
   Genes: WP_017936863.1

9. Beta-D-Glucose-6-phosphate NADP+ 1-oxoreductase (G6PBDH), EC 1.1.1.49
   Nicotinamide adenine dinucleotide phosphate + Beta D glucose 6 phosphate -> 6-phospho-D-glucono-1,5-lactone + H+ + Nicotinamide adenine dinucleotide phosphate - reduced  (cytosol)
   Genes: WP_026146541.1

10. Ribose-5-phosphate isomerase (RPI), EC 5.3.1.6
   Alpha-D-Ribose 5-phosphate <-> D-Ribulose 5-phosphate  (cytosol)
   Genes: WP_017937619.1

11. Ribulose 5-phosphate 3-epimerase (RPE), EC 5.1.3.1
   D-Ribulose 5-phosphate <-> D-Xylulose 5-phosphate  (cytosol)
   Genes: WP_017939825.1